CTP biosynthesis via de novo pathway in Bermanella marisrubri

Class: Pyrimidine metabolism. Proteins placed by automatic annotation (unreviewed entries).

Sub-pathway: UDP from UMP (UMPK route)
Step 1 of 1: UMP kinase (EC 2.7.4.22). Genes: pyrH (RED65_04015, Q1N1X2)
  UMP + ATP = UDP + ADP [RHEA:24400]

Sub-pathway: CTP from UDP
Step 2 of 2: CTP synthase (glutamine hydrolyzing) (EC 6.3.4.2). Genes: pyrG (RED65_03340, Q1N1L0)
  UTP + L-glutamine + ATP + H2O = CTP + L-glutamate + ADP + phosphate + 2 H(+) [RHEA:26426]
  L-glutamine + H2O = L-glutamate + NH4(+) [RHEA:15889]
  UTP + NH4(+) + ATP = CTP + ADP + phosphate + 2 H(+) [RHEA:16597]
